MapMan bin: Protein translocation > chloroplast > inner envelope TIC translocation system > redox regulon complex > component Tic55
Species: Oryza brachyantha
Database: MapMan bin assignment (PLAZA 5.0)
Identifier: 23.1.3.5.2
Parent bin: Protein translocation > chloroplast > inner envelope TIC translocation system > redox regulon complex

Genes assigned to this bin (1):
- OB02G42390
